Ascorbate and aldarate metabolism in Clostridium lavalense NLAE zl G277
Subsystem of AGORA2 Clostridium lavalense NLAE zl G277, a genome-scale metabolic model of Clostridium lavalense NLAE zl G277, version 2.01. It holds 3 reactions and 3 genes.

reaction | equation | compartment | EC | gene rule | PMID
ASCBPL: L-ascorbate 6-phosphate lactonase | L-ascorbate-6-phosphate + Water -> 3-keto-L-gulonate-6-phosphate + proton | cytosol | 3.1.1.- | BMY83_RS09090 | -
GLCRD: glucarate dehydratase | D-glucarate(2-) -> 5-Dehydro-4-deoxy-D-glucarate + Water | cytosol | 4.2.1.40 | BMY83_RS11920 or BMY83_RS11915 | -
GLCRHL: D-glucarate hydro-lyase | D-glucarate(2-) -> 2-Dehydro-3-deoxy-D-glucarate + Water | cytosol | 4.2.1.40 | BMY83_RS11915 or BMY83_RS11920 | -

Genes: BMY83_RS09090, BMY83_RS11920, BMY83_RS11915